UMP biosynthesis via salvage pathway in Paracellulophaga tyrosinoxydans

Class: Pyrimidine metabolism. Proteins placed by automatic annotation (unreviewed entries).

Sub-pathway: UMP from uridine
Step 1 of 1: uridine/cytidine kinase (EC 2.7.1.48). Genes: SAMN05660703_3014 (A0A1W2CHR8)
  uridine + ATP = UMP + ADP + H(+) [RHEA:16825]
  cytidine + ATP = CMP + ADP + H(+) [RHEA:24674]
